One subsystem of AGORA2 Brachybacterium paraconglomeratum LC44, a genome-scale metabolic model of Brachybacterium paraconglomeratum LC44, version 2.01: 10 reactions and 10 genes.

1. glutamate-1-semialdehyde aminotransferase, EC 5.4.3.8
   L-Glutamate 1-semialdehyde <-> 5-Amino-4-oxopentanoate  (cytosol)
   Genes: g.23654.CDS.572

2. Porphobilinogen Synthase, EC 4.2.1.24
   2 5-Amino-4-oxopentanoate -> 2 H2O + H+ + Porphobilinogen  (cytosol)
   Genes: g.23654.CDS.238

3. Hydroxymethylbilane Synthase, EC 2.5.1.61, 4.3.1.8
   H2O + 4 Porphobilinogen -> Hydroxymethylbilane + 4 Ammonium  (cytosol)
   Genes: g.23654.CDS.45

4. Uroporphyrinogen-Iii Synthase, EC 4.2.1.75
   Hydroxymethylbilane -> H2O + Uroporphyrinogen III  (cytosol)
   Genes: g.23654.CDS.387 or g.23654.CDS.1453

5. Uroporphyrinogen Decarboxylase (Uroporphyrinogen Iii), EC 4.1.1.37
   4 H+ + Uroporphyrinogen III -> 4 CO2 + Coproporphyrinogen III  (cytosol)
   Genes: g.23654.CDS.565

6. Coproporphyrinogen Oxidase (O2 Required), EC 1.3.3.3
   Coproporphyrinogen III + 2 H+ + O2 -> 2 CO2 + 2 H2O + Protoporphyrinogen IX  (cytosol)
   Genes: g.23654.CDS.2298

7. protoporphyrin hydrolase, EC 1.3.3.4
   3 O2 + 2 Protoporphyrinogen IX -> 6 H2O + 2 Protoporphyrin  (cytosol)
   Genes: g.23654.CDS.765

8. Ferrochelatase, Cytosol
   Fe2+ + Protoporphyrin -> 2 H+ + Protoheme  (cytosol)
   Genes: g.23654.CDS.163

9. Heme O synthase, EC 2.5.1.-
   Farnesyl diphosphate + H2O + Protoheme -> Heme O + Diphosphate  (cytosol)
   Genes: g.23654.CDS.2592

10. uroporphyrinogen decarboxylase (uroporphyrinogen I), EC 4.1.1.37
   UroporphyrinogenI + 4 H+ -> 4 CO2 + Coproporphyrinogen I  (cytosol)
   Genes: g.23654.CDS.565

Genes: g.23654.CDS.2298, g.23654.CDS.163, g.23654.CDS.572, g.23654.CDS.2592, g.23654.CDS.45, g.23654.CDS.238, g.23654.CDS.765, g.23654.CDS.387, g.23654.CDS.1453, g.23654.CDS.565

Subsystem: Heme synthesis